Peptide metabolism in Dermacoccus sp Ellin185
Subsystem of AGORA2 Dermacoccus sp Ellin185, a genome-scale metabolic model of Dermacoccus sp Ellin185, version 2.01. It holds 18 reactions and 7 genes.

1. Hydrolysis of L-alanyl-L-aspartate (ALAASP1c), EC 3.4.11.23
   L-alanyl-L-aspartate + H2O <=> L-alanine + L-aspartate  (cytosol)
   Genes: (HMPREF0321_RS09610 or HMPREF0321_RS00150 or HMPREF0321_RS03740) or HMPREF0321_RS11270 or (HMPREF0321_RS09950 or HMPREF0321_RS06005 or HMPREF0321_RS09305)
   MetaNetX MNXR63966

2. Hydrolysis of L-alanyl-L-glutamine (ALAGLN1c), EC 3.4.11.23
   L-alanyl-L-glutamine + H2O <=> L-alanine + L-glutamine  (cytosol)
   Genes: (HMPREF0321_RS00150 or HMPREF0321_RS09610 or HMPREF0321_RS03740) or HMPREF0321_RS11270 or (HMPREF0321_RS09950 or HMPREF0321_RS06005 or HMPREF0321_RS09305)
   MetaNetX MNXR63967

3. Hydrolysis of L-alanyl-L-glutamate (ALAGLU1c), EC 3.4.11.23
   L-alanyl-L-glutamate + H2O <=> L-alanine + L-glutamate  (cytosol)
   Genes: (HMPREF0321_RS00150 or HMPREF0321_RS09610 or HMPREF0321_RS03740) or HMPREF0321_RS11270 or (HMPREF0321_RS09950 or HMPREF0321_RS06005 or HMPREF0321_RS09305)
   MetaNetX MNXR46338

4. Hydrolysis of L-alanylglycine (ALAGLY1c), EC 3.4.11.23
   L-alanylglycine + H2O <=> L-alanine + Glycine  (cytosol)
   Genes: (HMPREF0321_RS09610 or HMPREF0321_RS00150 or HMPREF0321_RS03740) or HMPREF0321_RS11270 or (HMPREF0321_RS09950 or HMPREF0321_RS06005 or HMPREF0321_RS09305)
   MetaNetX MNXR63968

5. Hydrolysis of L-alanyl-L-histidine (ALAHIS1c), EC 3.4.11.23
   L-alanyl-L-histidine + H2O <=> L-alanine + L-histidine  (cytosol)
   Genes: (HMPREF0321_RS03740 or HMPREF0321_RS09610 or HMPREF0321_RS00150) or HMPREF0321_RS11270 or (HMPREF0321_RS09950 or HMPREF0321_RS06005 or HMPREF0321_RS09305)
   MetaNetX MNXR63969

6. Hydrolysis of L-alanyl-L-leucine (ALALEU1c), EC 3.4.11.23
   L-alanyl-L-leucine + H2O <=> L-alanine + L-leucine  (cytosol)
   Genes: (HMPREF0321_RS00150 or HMPREF0321_RS09610 or HMPREF0321_RS03740) or HMPREF0321_RS11270 or (HMPREF0321_RS09305 or HMPREF0321_RS09950 or HMPREF0321_RS06005)
   MetaNetX MNXR14387

7. Hydrolysis of L-alanyl-L-threonine (ALATHR1c), EC 3.4.11.23
   L-alanyl-L-threonine + H2O <=> L-alanine + L-threonine  (cytosol)
   Genes: (HMPREF0321_RS00150 or HMPREF0321_RS09610 or HMPREF0321_RS03740) or HMPREF0321_RS11270 or (HMPREF0321_RS09305 or HMPREF0321_RS09950 or HMPREF0321_RS06005)
   MetaNetX MNXR80879

8. Hydrolysis of L-methionyl-L-alanine (METALA1c), EC 3.4.11.23
   H2O + L-methionyl-L-alanine <=> L-alanine + L-methionine  (cytosol)
   Genes: (HMPREF0321_RS00150 or HMPREF0321_RS09610 or HMPREF0321_RS03740) or HMPREF0321_RS11270 or (HMPREF0321_RS09950 or HMPREF0321_RS06005 or HMPREF0321_RS09305)
   MetaNetX MNXR80876

9. Hydrolysis of Glycyl-L-methionine (GLYMET1c), EC 3.4.11.23
   Glycyl-L-methionine + H2O <=> Glycine + L-methionine  (cytosol)
   Genes: (HMPREF0321_RS09610 or HMPREF0321_RS00150 or HMPREF0321_RS03740) or HMPREF0321_RS11270 or (HMPREF0321_RS09305 or HMPREF0321_RS06005 or HMPREF0321_RS09950)
   MetaNetX MNXR63965

10. Hydrolysis of Glycyl-L-asparagine (GLYASN1c), EC 3.4.11.23
   Glycyl-L-asparagine + H2O <=> L-asparagine + Glycine  (cytosol)
   Genes: (HMPREF0321_RS00150 or HMPREF0321_RS09610 or HMPREF0321_RS03740) or HMPREF0321_RS11270 or (HMPREF0321_RS09950 or HMPREF0321_RS06005 or HMPREF0321_RS09305)
   MetaNetX MNXR63971

11. Hydrolysis of Glycyl-L-aspartate (GLYASP1c), EC 3.4.11.23
   Glycyl-L-aspartate + H2O <=> L-aspartate + Glycine  (cytosol)
   Genes: (HMPREF0321_RS00150 or HMPREF0321_RS09610 or HMPREF0321_RS03740) or HMPREF0321_RS11270 or (HMPREF0321_RS06005 or HMPREF0321_RS09950 or HMPREF0321_RS09305)
   MetaNetX MNXR63975

12. Hydrolysis of Glycyl-L-glutamine (GLYGLN1c), EC 3.4.11.23
   Glycyl-L-glutamine + H2O <=> L-glutamine + Glycine  (cytosol)
   Genes: (HMPREF0321_RS03740 or HMPREF0321_RS00150 or HMPREF0321_RS09610) or HMPREF0321_RS11270 or (HMPREF0321_RS06005 or HMPREF0321_RS09950 or HMPREF0321_RS09305)
   MetaNetX MNXR63972

13. Hydrolysis of Glycyl-L-glutamate (GLYGLU1c), EC 3.4.11.23
   Glycyl-L-glutamate + H2O <=> L-glutamate + Glycine  (cytosol)
   Genes: (HMPREF0321_RS03740 or HMPREF0321_RS00150 or HMPREF0321_RS09610) or HMPREF0321_RS11270 or (HMPREF0321_RS06005 or HMPREF0321_RS09950 or HMPREF0321_RS09305)
   MetaNetX MNXR63973

14. Hydrolysis of Glycylleucine (GLYLEUHYDROc), EC 3.4.11.2
   Glycylleucine + H2O <=> Glycine + L-leucine  (cytosol)
   Genes: (HMPREF0321_RS09610 or HMPREF0321_RS00150 or HMPREF0321_RS03740) or HMPREF0321_RS11270 or (HMPREF0321_RS09305 or HMPREF0321_RS06005 or HMPREF0321_RS09950)
   MetaNetX MNXR100349

15. Hydrolysis of Glycylphenylalanine (GLYPHEHYc), EC 3.4.11.2
   Glycylphenylalanine + H2O <=> Glycine + L-phenylalanine  (cytosol)
   Genes: (HMPREF0321_RS03740 or HMPREF0321_RS00150 or HMPREF0321_RS09610) or HMPREF0321_RS11270 or (HMPREF0321_RS09305 or HMPREF0321_RS06005 or HMPREF0321_RS09950)
   MetaNetX MNXR100357

16. Hydrolysis of Prolylglycine (GLYPROPRO1c), EC 3.4.13.18
   Glycylproline + H2O <=> Glycine + L-proline  (cytosol)
   Genes: (HMPREF0321_RS09610 or HMPREF0321_RS00150 or HMPREF0321_RS03740) or HMPREF0321_RS11270 or (HMPREF0321_RS09305 or HMPREF0321_RS09950 or HMPREF0321_RS06005)
   MetaNetX MNXR100360

17. Hydrolysis of Glycyl-L-tyrosine (GLYTYR1c), EC 3.4.11.23
   Glycyl-L-tyrosine + H2O <=> Glycine + L-tyrosine  (cytosol)
   Genes: (HMPREF0321_RS00150 or HMPREF0321_RS09610 or HMPREF0321_RS03740) or HMPREF0321_RS11270 or (HMPREF0321_RS09305 or HMPREF0321_RS06005 or HMPREF0321_RS09950)
   MetaNetX MNXR29607

18. Gly-Cys aminopeptidase (AMPTASEGC)
   Gly-Cys + H2O => L-cysteine + Glycine  (cytosol)
   Genes: (HMPREF0321_RS09610 or HMPREF0321_RS00150 or HMPREF0321_RS03740) or HMPREF0321_RS11270 or (HMPREF0321_RS09950 or HMPREF0321_RS06005 or HMPREF0321_RS09305)
   MetaNetX MNXR29604

Genes: HMPREF0321_RS09610, HMPREF0321_RS00150, HMPREF0321_RS03740, HMPREF0321_RS11270, HMPREF0321_RS09950, HMPREF0321_RS06005, HMPREF0321_RS09305